A KEGG organism pathway
Organism: Hoyosella subflava (Prokaryotes > Bacteria > Actinomycetota > Hoyosella)
Genes are placed on KEGG's reference pathway by orthology. The organism may not use every step.

[Genes]
  AS9A_2530: Chaperone protein htpG [K04079]
  AS9A_t0011: tRNA-Met [K14230]
  AS9A_t0019: tRNA-Met [K14230]
  AS9A_t0028: tRNA-Met [K14230]
  AS9A_4081: Chaperone protein dnaK [K04043]
  AS9A_0574: 60 kDa chaperonin [K04077; EC 5.6.1.7]
  AS9A_2152: 60 kDa chaperonin [K04077; EC 5.6.1.7]
  AS9A_4037: 60 kDa chaperonin [K04077; EC 5.6.1.7]

Name of this pathway: Integrated stress response (ISR) signaling pathway - Hoyosella subflava
KEGG pathway asd04156
Class: Cellular Processes > Cell growth and death
